KDO(2)-lipid A biosynthesis in Acinetobacter brisouii CIP 110357

Class: Glycolipid biosynthesis. Proteins placed by automatic annotation (unreviewed entries).

Sub-pathway: KDO(2)-lipid A from CMP-3-deoxy-D-manno-octulosonate and lipid IV(A)
Step 3 of 4: Kdo2-lipid IVA acyltransferase (EC 2.3.1.241). Genes: lpxL (P255_00275, V2UCE2)
  an alpha-Kdo-(2->4)-alpha-Kdo-(2->6)-lipid IVA + a fatty acyl-[ACP] = an alpha-Kdo-(2->4)-alpha-Kdo-(2->6)-(acyl)-lipid IVA + holo-[ACP] [RHEA:69396]

Not placed at a step:
Other members. Genes: acpP (P255_02013, V2UAN5)
